4-amino-2-methyl-5-diphosphomethylpyrimidine biosynthesis

Organism: Micromonas pusilla CCMP1545
Source: MpusillaCyc enzyme list, placed on PMN pathways by enzyme name (computationally predicted pathway/genome database)

Identifier: PWY-6890
Synonyms: HMP-PP biosynthesis
Pathway class: 4-amino-2-methyl-5-diphosphomethylpyrimidine biosynthesis
Part of: superpathway of thiamine diphosphate biosynthesis III (eukaryotes)
Linked pathways: 5-amino-1-(5-phospho-β-D-ribosyl)imidazole -> 5-Aminoimidazole Ribonucleotide Biosynthesis; 4-amino-2-methyl-5-(diphosphooxymethyl)pyrimidine -> thiamine diphosphate biosynthesis I (E. coli); 5-amino-1-(5-phospho-β-D-ribosyl)imidazole -> 5-aminoimidazole ribonucleotide biosynthesis I -> 5-aminoimidazole ribonucleotide biosynthesis II; 4-amino-2-methyl-5-(diphosphooxymethyl)pyrimidine -> thiamine diphosphate biosynthesis I (E. coli)
Evidence in the reference record: experimental

Summary (from the reference record of this pathway):
General Background Thiamin diphosphate, also known as vitamin B1, is known to play a fundamental role in energy metabolism. It is an essential cofactor for a variety of enzymes such as transketolase, pyruvate dehydrogenase, pyruvate decarboxylase, and α-ketoglutarate dehydrogenase [PMID 15326535]. Its discovery followed from the original early research on the anti-beriberi factor found in rice bran. Beriberi, a neurological disease, was particularly prevalent in Asia, where the refining of rice resulted in the removal of the thiamin-containing husk. Thiamin is synthesized de novo by microorganisms, plants and some lower eukaryotes (e.g. Plasmodium), but not by higher eukaryotes, which must obtain it through their diet. Thiamin biosynthesis is composed of the separate formation of the pyrimidine and thiazole moieties, which are subsequently coupled to form thiamine phosphate (see for example thiamine diphosphate biosynthesis II (Bacillus)). About This Pathway This pathway describes the synthesis of the pyrimidine moiety of thiamin. Starting with 5-amino-1-(5-phospho-β-D-ribosyl)imidazole, an intermdiate in purine biosynthesis, two enzymatic steps, catalyzed by ThiC and ThiD, produce 4-amino-2-methyl-5-(diphosphomethyl)pyrimidine. The first reaction is one of the most complicated rearrangement reactions known. The ThiC enzyme belongs to the radical SAM family, all members of which utilize S-adenosyl-L-methionine (SAM) to generate an 5'-deoxyadenosyl radical that in turn serves as an oxidant for a wide variety of enzymatic reactions [PMID 18953358]. The first stage of catalysis is the reduction of SAM to produce L-methionine and a 5-deoxyadenosyl radical, which is generated at the active site. The radical reacts directly with the substrate to catalyze a complex rearrangement reaction that includes two iterative hydrogen atom abstractions (which necessitates the regeneration of the radical following the first abstraction). C1' and C3' of the substrate, which are not inorporated into the product, are converted to formate and carbon monoxide, respectively [PMID 20886485]. The second enzyme, ThiD, is a simple kinase. It is a bifunctional enzyme, and can also phosphorylate 4-amino-2-methyl-5-pyrimidinemethanol, as a part of a thiamin salvage pathway (see thiamine salvage II) [PMID 14973012].

Reaction steps:
1. S-adenosyl-L-methionine + 5-amino-1-(5-phospho-β-D-ribosyl)imidazole => 4-amino-2-methyl-5-(phosphooxymethyl)pyrimidine + 5'-deoxyadenosine + L-methionine + formate + carbon monoxide + 3 H+ (EC 4.1.99.17; PYRIMSYN1-RXN)
   no enzyme is linked to this step in the database
2. 4-amino-2-methyl-5-(phosphooxymethyl)pyrimidine + ATP => 4-amino-2-methyl-5-(diphosphooxymethyl)pyrimidine + ADP (EC 2.7.4.7; PYRIMSYN3-RXN)
   enzyme: phosphomethylpyrimidine kinase, encoded by MICPUC2.EUGENE.0000130450

Genes (1): MICPUC2.EUGENE.0000130450
